# Amino acid metabolism > degradation > lysine > bifunctional lysine ketoglutarate reductase and saccharopine dehydrogenase

Organism: Vaccinium macrocarpon
Source: MapMan bin assignment (PLAZA 5.0)

Genes assigned to this bin (1):
- vmacro17070

Identifier: 4.2.4.1
Parent bin: Amino acid metabolism > degradation > lysine
